One subsystem of AGORA2 Helicobacter pullorum MIT 98 5489, a genome-scale metabolic model of Helicobacter pullorum MIT 98 5489, version 2.01: 10 reactions and 12 genes.
Reactions are grouped by the subsystem they have in other AGORA2 strains.

reaction | equation | compartment | EC | gene rule | PMID
Carbamoyl-Phosphate Synthase (Glutamine-Hydrolysing) | 2 ATP + L-glutamine + Water + Bicarbonate → 2 ADP + Carbamoyl phosphate + L-glutamate + 2 proton + hydrogenphosphate | cytoplasm | 6.3.5.5 | 537972.5.1499_1.peg | -
aspartate carbamoyltransferase | L-aspartate + Carbamoyl phosphate → N-Carbamoyl-L-aspartate + proton + hydrogenphosphate | cytoplasm | 2.1.3.2 | 537972.5.152_5.peg | -
Dihydroorotase | (S)-dihydroorotate + Water ⇌ N-Carbamoyl-L-aspartate + proton | cytoplasm | 3.5.2.3 | 537972.5.1827_6.peg | -
CTP Synthase (Glutamine) | ATP + L-glutamine + Water + UTP → ADP + CTP + L-glutamate + 2 proton + hydrogenphosphate | cytoplasm | 6.3.4.2 | 537972.5.370_19.peg | -
dihydoorotic acid dehydrogenase (quinone8) | (S)-dihydroorotate + Ubiquinone-8 → Orotate + Ubiquinol-8 | cytoplasm | 1.3.5.2 | 537972.5.1357_7.peg | -
Orotidine-5-phosphate pyrophosphate phosphoribosyltransferase | Orotate + 5-Phospho-alpha-D-ribose 1-diphosphate → Orotidine 5-phosphate + Diphosphate | cytoplasm | 2.4.2.10 | 537972.5.631_13.peg | -
Orotidine-5-Phosphate Decarboxylase | proton + Orotidine 5-phosphate → Carbon dioxide + UMP | cytoplasm | 4.1.1.23 | 537972.5.1209_14.peg | -
dihydroorotic acid (menaquinone-8) | (S)-dihydroorotate + Menaquinone 8 → Menaquinol 8 + Orotate | cytoplasm | 1.3.5.2 | 537972.5.1357_7.peg | -
(S)-Dihydroorotateoxygen oxidoreductase | (S)-dihydroorotate + O2 → Hydrogen peroxide + Orotate | cytoplasm | 1.3.3.1 | 537972.5.peg.1357 | -
yUMP synthetase | alpha-D-Ribose 5-phosphate + uracil ⇌ Water + Pseudouridine 5-phosphate | cytoplasm | 4.2.1.70 | 537972.5.peg.130 or 537972.5.peg.1340 or (537972.5.peg.443 and 537972.5.peg.60) | -

Subsystem: Pyrimidine synthesis